Thiamine diphosphate biosynthesis in Bradyrhizobium nitroreducens

Class: Cofactor biosynthesis. Proteins placed by automatic annotation (unreviewed entries).

Sub-pathway: thiamine phosphate from 4-amino-2-methyl-5-diphosphomethylpyrimidine and 4-methyl-5-(2-phosphoethyl)-thiazole
Step 1 of 1: thiamine phosphate synthase (EC 2.5.1.3). Genes: TSA1_22885 (A0A2M6UFI5)
  2-[(2R,5Z)-2-carboxy-4-methylthiazol-5(2H)-ylidene]ethyl phosphate + 4-amino-2-methyl-5-(diphosphooxymethyl)pyrimidine + 2 H(+) = thiamine phosphate + CO2 + diphosphate [RHEA:47844]
  4-methyl-5-(2-phosphooxyethyl)-thiazole + 4-amino-2-methyl-5-(diphosphooxymethyl)pyrimidine + H(+) = thiamine phosphate + diphosphate [RHEA:22328]
  2-(2-carboxy-4-methylthiazol-5-yl)ethyl phosphate + 4-amino-2-methyl-5-(diphosphooxymethyl)pyrimidine + 2 H(+) = thiamine phosphate + CO2 + diphosphate [RHEA:47848]

Sub-pathway: thiamine diphosphate from thiamine phosphate
Step 1 of 1: thiamine-phosphate kinase (EC 2.7.4.16). Genes: thiL (TSA1_17810, A0A2M6UCY6)
  thiamine phosphate + ATP = thiamine diphosphate + ADP [RHEA:15913]

Not placed at a step:
Member: phosphomethylpyrimidine synthase (EC 4.1.99.17). Genes: thiC (TSA1_22880, A0A2M6UFA0)
  5-amino-1-(5-phospho-beta-D-ribosyl)imidazole + S-adenosyl-L-methionine = 4-amino-2-methyl-5-(phosphooxymethyl)pyrimidine + CO + 5'-deoxyadenosine + formate + L-methionine + 3 H(+) [RHEA:24840]
Member: thiazole synthase (EC 2.8.1.10). Genes: thiG (TSA1_22890, A0A2M6UFF5)
  [ThiS sulfur-carrier protein]-C-terminal-Gly-aminoethanethioate + 2-iminoacetate + 1-deoxy-D-xylulose 5-phosphate = [ThiS sulfur-carrier protein]-C-terminal Gly-Gly + 2-[(2R,5Z)-2-carboxy-4-methylthiazol-5(2H)-ylidene]ethyl phosphate + 2 H2O + H(+) [RHEA:26297]
Member: aminopyrimidine aminohydrolase (EC 3.5.99.2). Genes: TSA1_21555 (A0A2M6UET0)
  4-amino-5-aminomethyl-2-methylpyrimidine + H2O = 4-amino-5-hydroxymethyl-2-methylpyrimidine + NH4(+) [RHEA:31799]
  thiamine + H2O = 5-(2-hydroxyethyl)-4-methylthiazole + 4-amino-5-hydroxymethyl-2-methylpyrimidine + H(+) [RHEA:17509]
Other members. Genes: TSA1_24855 (A0A2M6UGD8)
